Benzoate degradation - Geoglobus ahangari
KEGG pathway gah00362
Organism: Geoglobus ahangari (Prokaryotes > Archaea > Methanobacteriota > Geoglobus)
Genes are placed on KEGG's reference pathway by orthology. The organism may not use every step.
Class: Metabolism > Xenobiotics biodegradation and metabolism

Reactions:
- 2-Oxo-2,3-dihydrofuran-5-acetate => 3-Oxoadipate. 2-Oxo-2,3-dihydrofuran-5-acetate + H2O <=> 3-Oxoadipate (R02991, EC 3.1.1.24). Catalysed by 3-oxoadipate enol-lactonase: GAH_00654.
- Glutaryl-CoA => Crotonoyl-CoA. Glutaryl-CoA + Electron-transferring flavoprotein <=> Crotonoyl-CoA + Reduced electron-transferring flavoprotein + CO2 (R02488, EC 1.3.8.6). Catalysed by glutaryl-CoA dehydrogenase: GAH_01442.
- (S)-3-Hydroxybutanoyl-CoA => Acetoacetyl-CoA. (S)-3-Hydroxybutanoyl-CoA + NADP+ <=> Acetoacetyl-CoA + NADPH + H+ (R01976, EC 1.1.1.157). Catalysed by 3-hydroxybutyryl-CoA dehydrogenase: GAH_01600.
- Acetoacetyl-CoA => Acetyl-CoA. 2 Acetyl-CoA <=> CoA + Acetoacetyl-CoA (R00238, EC 2.3.1.9). Catalysed by acetyl-CoA C-acetyltransferase: GAH_00292, GAH_00485, GAH_00625, GAH_00626, GAH_01327, GAH_01328, GAH_01886, GAH_02049.
- Glutaconyl-1-CoA => Crotonoyl-CoA. Glutaconyl-1-CoA <=> Crotonoyl-CoA + CO2 (R03028, EC 1.3.8.6, 7.2.4.5). Catalysed by glutaconyl-CoA/methylmalonyl-CoA decarboxylase subunit gamma: GAH_00091.
